# Citrate cycle (TCA cycle) - Trueperella pyogenes TP6375
KEGG pathway tpy00020
Organism: Trueperella pyogenes TP6375 (Prokaryotes > Bacteria > Actinomycetota > Trueperella)
Projected from a reference pathway through KEGG orthologs, so not all of it need apply to this organism.
Class: Metabolism > Carbohydrate metabolism

## Citrate cycle (TCA cycle, Krebs cycle) (module M00009, complete in this genome)
1) Acetyl-CoA + Oxaloacetate <=> Citrate. Citrate + CoA <=> Acetyl-CoA + H2O + Oxaloacetate (R00351, EC 2.3.3.1). Catalysed by citrate synthase: CQ11_05215.
2) Citrate <=> Isocitrate. Citrate <=> cis-Aconitate + H2O (R01325, EC 4.2.1.3). Catalysed by aconitate hydratase A / 2-methylisocitrate dehydratase: acnA (CQ11_00945). Then: Isocitrate <=> cis-Aconitate + H2O (R01900, EC 4.2.1.3). Catalysed by aconitate hydratase A / 2-methylisocitrate dehydratase: acnA. Alternatively: Citrate <=> Isocitrate (R01324, EC 4.2.1.3). Catalysed by aconitate hydratase A / 2-methylisocitrate dehydratase: acnA.
3) Isocitrate => 2-Oxoglutarate. Isocitrate + NADP+ <=> Oxalosuccinate + NADPH + H+ (R01899, EC 1.1.1.42). Catalysed by isocitrate dehydrogenase: CQ11_05310. Then: Oxalosuccinate <=> 2-Oxoglutarate + CO2 (R00268, EC 1.1.1.42). Catalysed by isocitrate dehydrogenase: CQ11_05310. Alternatively: Isocitrate + NADP+ <=> 2-Oxoglutarate + CO2 + NADPH + H+ (R00267, EC 1.1.1.42). Catalysed by isocitrate dehydrogenase: CQ11_05310.
4) 2-Oxoglutarate + Enzyme N6-(lipoyl)lysine => [Dihydrolipoyllysine-residue succinyltransferase] S-succinyldihydrolipoyllysine. 2-Oxoglutarate + Thiamin diphosphate <=> 3-Carboxy-1-hydroxypropyl-ThPP + CO2 (R00621, EC 1.2.4.2). Catalysed by multifunctional 2-oxoglutarate metabolism enzyme: kgd (CQ11_10200). Then: 3-Carboxy-1-hydroxypropyl-ThPP + Enzyme N6-(lipoyl)lysine <=> [Dihydrolipoyllysine-residue succinyltransferase] S-succinyldihydrolipoyllysine + Thiamin diphosphate (R03316, EC 1.2.4.2). Catalysed by multifunctional 2-oxoglutarate metabolism enzyme: kgd. Alternatively: 2-Oxoglutarate + Enzyme N6-(lipoyl)lysine <=> [Dihydrolipoyllysine-residue succinyltransferase] S-succinyldihydrolipoyllysine + CO2 (R01700, EC 1.2.4.2). Catalysed by multifunctional 2-oxoglutarate metabolism enzyme: kgd.
5) [Dihydrolipoyllysine-residue succinyltransferase] S-succinyldihydrolipoyllysine <=> Succinyl-CoA + Enzyme N6-(dihydrolipoyl)lysine. Succinyl-CoA + Enzyme N6-(dihydrolipoyl)lysine <=> CoA + [Dihydrolipoyllysine-residue succinyltransferase] S-succinyldihydrolipoyllysine (R02570, EC 2.3.1.61). Catalysed by multifunctional 2-oxoglutarate metabolism enzyme: kgd.
6) Enzyme N6-(dihydrolipoyl)lysine <=> Enzyme N6-(lipoyl)lysine. Enzyme N6-(dihydrolipoyl)lysine + NAD+ <=> Enzyme N6-(lipoyl)lysine + NADH + H+ (R07618, EC 1.8.1.4). Catalysed by dihydrolipoyl dehydrogenase: CQ11_01140.
7) Succinyl-CoA <=> Succinate. ATP + Succinate + CoA <=> ADP + Orthophosphate + Succinyl-CoA (R00405, EC 6.2.1.5). Catalysed by succinyl-CoA synthetase alpha subunit: CQ11_04275; succinyl-CoA synthetase beta subunit: CQ11_04280.
8) Succinate <=> Fumarate. Quinone + Succinate <=> Hydroquinone + Fumarate (R02164, EC 1.3.5.1). Catalysed by succinate dehydrogenase flavoprotein subunit: sdhA (CQ11_04495), sdhA (CQ11_10575); succinate dehydrogenase iron-sulfur subunit: CQ11_04490, CQ11_10580; succinate dehydrogenase cytochrome b subunit: CQ11_04500, CQ11_10570.
9) Fumarate <=> (S)-Malate. (S)-Malate <=> Fumarate + H2O (R01082, EC 4.2.1.2). Catalysed by fumarate hydratase, class I: CQ11_02965; fumarate hydratase, class II: aspA (CQ11_04390).
10) (S)-Malate <=> Oxaloacetate. (S)-Malate + NAD+ <=> Oxaloacetate + NADH + H+ (R00342, EC 1.1.1.37). Catalysed by malate dehydrogenase: CQ11_04230.

## Pyruvate oxidation, pyruvate => acetyl-CoA (module M00307, complete in this genome)
1) Pyruvate + Thiamin diphosphate => 2-(alpha-Hydroxyethyl)thiamine diphosphate. Pyruvate + Thiamin diphosphate <=> 2-(alpha-Hydroxyethyl)thiamine diphosphate + CO2 (R00014, EC 1.2.4.1). Catalysed by pyruvate dehydrogenase E1 component: CQ11_01250.
2) 2-(alpha-Hydroxyethyl)thiamine diphosphate + Enzyme N6-(lipoyl)lysine <=> [Dihydrolipoyllysine-residue acetyltransferase] S-acetyldihydrolipoyllysine + Thiamin diphosphate (R03270, EC 1.2.4.1). Catalysed by pyruvate dehydrogenase E1 component: CQ11_01250.
3) [Dihydrolipoyllysine-residue acetyltransferase] S-acetyldihydrolipoyllysine <=> Acetyl-CoA + Enzyme N6-(dihydrolipoyl)lysine. Acetyl-CoA + Enzyme N6-(dihydrolipoyl)lysine <=> CoA + [Dihydrolipoyllysine-residue acetyltransferase] S-acetyldihydrolipoyllysine (R02569, EC 2.3.1.12). Catalysed by pyruvate dehydrogenase E2 component (dihydrolipoyllysine-residue acetyltransferase): CQ11_01145.
* Alternative to steps 1-3: Pyruvate => Acetyl-CoA. Pyruvate + CoA + NAD+ <=> Acetyl-CoA + CO2 + NADH + H+ (R00209, EC 1.2.1.104). Catalysed by pyruvate dehydrogenase E1 component: CQ11_01250; dihydrolipoyl dehydrogenase: CQ11_01140; pyruvate dehydrogenase E2 component (dihydrolipoyllysine-residue acetyltransferase): CQ11_01145.
4) Enzyme N6-(dihydrolipoyl)lysine <=> Enzyme N6-(lipoyl)lysine. Reaction R07618 (CQ11_01140), as in step 6 of module M00009.

## Further reactions
* Oxaloacetate => Phosphoenolpyruvate. GTP + Oxaloacetate <=> GDP + Phosphoenolpyruvate + CO2 (R00431, EC 4.1.1.32). Catalysed by phosphoenolpyruvate carboxykinase (GTP): CQ11_04785, CQ11_08810.
* Oxaloacetate => Phosphoenolpyruvate. ITP + Oxaloacetate <=> IDP + Phosphoenolpyruvate + CO2 (R00726, EC 4.1.1.32). Catalysed by phosphoenolpyruvate carboxykinase (GTP): CQ11_04785, CQ11_08810.

## Modules complete in this genome
* Citrate cycle, first carbon oxidation, oxaloacetate => 2-oxoglutarate (M00010)
* Citrate cycle, second carbon oxidation, 2-oxoglutarate => oxaloacetate (M00011)
* Citrate cycle (TCA cycle, Krebs cycle) (M00009)
* Pyruvate oxidation, pyruvate => acetyl-CoA (M00307)
